Organism: Caballeronia arationis. Proteins placed by automatic annotation (unreviewed entries).

Member: 3-deoxy-8-phosphooctulonate synthase (EC 2.5.1.55). Genes: kdsA (SAMN05446927_5318, A0A7Z7N4F7)
  D-arabinose 5-phosphate + phosphoenolpyruvate + H2O = 3-deoxy-alpha-D-manno-2-octulosonate-8-phosphate + phosphate [RHEA:14053]

Pathway: lipopolysaccharide biosynthesis (bacterial outer membrane biogenesis) in Caballeronia arationis.
